Heparin biosynthesis in Panstrongylus megistus

Class: Glycan metabolism. Proteins placed by automatic annotation (unreviewed entries).

Member: heparosan-N-sulfate-glucuronate 5-epimerase (EC 5.1.3.17). Genes: A0A069DVG4
  [heparosan-N-sulfate](n) = [heparan-N-sulfate](n) [RHEA:20197]
Other members. Genes: A0A069DWP0
